Organism: Oceanicoccus sagamiensis. Proteins placed by automatic annotation (unreviewed entries).

Member: dTDP-4-dehydrorhamnose 3,5-epimerase (EC 5.1.3.13). Genes: BST96_07015 (A0A1X9NDA6)
  dTDP-4-dehydro-6-deoxy-alpha-D-glucose = dTDP-4-dehydro-beta-L-rhamnose [RHEA:16969]
Member: dTDP-4-dehydrorhamnose reductase (EC 1.1.1.133). Genes: BST96_07010 (A0A1X9NE72), BST96_10420 (A0A1X9NF43)
  dTDP-beta-L-rhamnose + NADP(+) = dTDP-4-dehydro-beta-L-rhamnose + NADPH + H(+) [RHEA:21796]

Pathway: dTDP-L-rhamnose biosynthesis (carbohydrate biosynthesis) in Oceanicoccus sagamiensis.
